Tetrahydrofolate interconversion in Pedobacter africanus

Class: One-carbon metabolism. Proteins placed by automatic annotation (unreviewed entries).

Member: glycine hydroxymethyltransferase (EC 2.1.2.1). Genes: glyA (SAMN04488524_2633, A0A1W2BTT9)
  (6R)-5,10-methylene-5,6,7,8-tetrahydrofolate + glycine + H2O = (6S)-5,6,7,8-tetrahydrofolate + L-serine [RHEA:15481]
Member: methylenetetrahydrofolate reductase (NADH) (EC 1.5.1.54); methylenetetrahydrofolate reductase [NAD(P)H] (EC 1.5.1.20). Genes: SAMN04488524_2683 (A0A1W2BWM7)
  (6S)-5-methyl-5,6,7,8-tetrahydrofolate + NAD(+) = (6R)-5,10-methylene-5,6,7,8-tetrahydrofolate + NADH + H(+) [RHEA:19821]
Member: methenyltetrahydrofolate cyclohydrolase (EC 3.5.4.9); methylenetetrahydrofolate dehydrogenase (NADP(+)) (EC 1.5.1.5). Genes: folD (SAMN04488524_3788, A0A1W2DHB4)
  (6R)-5,10-methenyltetrahydrofolate + H2O = (6R)-10-formyltetrahydrofolate + H(+) [RHEA:23700]
  (6R)-5,10-methylene-5,6,7,8-tetrahydrofolate + NADP(+) = (6R)-5,10-methenyltetrahydrofolate + NADPH [RHEA:22812]
